Organism: Candida albicans WO-1. Proteins placed by automatic annotation (unreviewed entries).

Sub-pathway: (S)-dihydroorotate from bicarbonate
Step 2 of 3: aspartate carbamoyltransferase (EC 2.1.3.2); carbamoyl-phosphate synthase (glutamine-hydrolyzing) (EC 6.3.5.5); carbamoyl-phosphate synthase (ammonia) (EC 6.3.4.16); glutaminase (EC 3.5.1.2). Genes: CAWG_02002 (C4YMC3)
  carbamoyl phosphate + L-aspartate = N-carbamoyl-L-aspartate + phosphate + H(+) [RHEA:20013]
  hydrogencarbonate + L-glutamine + 2 ATP + H2O = carbamoyl phosphate + L-glutamate + 2 ADP + phosphate + 2 H(+) [RHEA:18633]
  hydrogencarbonate + NH4(+) + 2 ATP = carbamoyl phosphate + 2 ADP + phosphate + 2 H(+) [RHEA:18029]
  L-glutamine + H2O = L-glutamate + NH4(+) [RHEA:15889]

Sub-pathway: orotate from (S)-dihydroorotate (quinone route)
Step 1 of 1: dihydroorotate dehydrogenase (quinone) (EC 1.3.5.2). Genes: CAWG_00458 (C4YD68)
  (S)-dihydroorotate + a quinone = orotate + a quinol [RHEA:30187]

Sub-pathway: UMP from orotate
Step 2 of 2: orotidine-5'-phosphate decarboxylase (EC 4.1.1.23). Genes: CAWG_02468 (C4YPR6)
  orotidine 5'-phosphate + H(+) = UMP + CO2 [RHEA:11596]

Not placed at a step:
Other members. Genes: CAWG_01515 (C4YL01), CAWG_04483 (C4YQY6)

Pathway: UMP biosynthesis via de novo pathway (pyrimidine metabolism) in Candida albicans WO-1.
